AGORA2 Dechlorosoma suillum PS: Cell wall biosynthesis
Organism: Dechlorosoma suillum PS
21 reactions and 19 genes.

1. glucosamine-1-phosphate N-acetyltransferase, EC 2.3.1.157
   Acetyl-CoA + D-Glucosamine 1-phosphate → N-Acetyl-D-glucosamine 1-phosphate + Coenzyme A + proton  (cytosol)
   Genes: DSUI_RS05305 and DSUI_RS05305

2. glutamine synthetase (uaaAgld), EC 6.3.1.2
   ATP + Ammonium + Undecaprenyl-diphospho-N-acetylmuramoyl-(N-acetylglucosamine)-L-alanyl-D-glutamyl-L-lysyl-D-alanyl-D-alanine → ADP + proton + hydrogenphosphate + Undecaprenyl-diphospho-N-acetylmuramoyl-(N-acetylglucosamine)-L-alanyl-D-glutaminyl-L-lysyl-D-alanyl-D-alanine  (cytosol)
   Genes: DSUI_RS05065

3. Hexadecanoyl(palmitoyl)-glycerol-3-phosphate O-acyltransferase
   Glycerol 3-phosphate + fa6coa,Iso-C16:0 CoA Isohexadecanoyl-CoA ⇌ 1-hexadecanoyl-sn-glycerol 3-phosphate + Coenzyme A  (cytosol)
   Genes: DSUI_RS05880 and DSUI_RS11910

4. phosphoglucosamine mutase, EC 5.4.2.10
   D-Glucosamine 1-phosphate ⇌ D-Glucosamine 6-phosphate  (cytosol)
   Genes: DSUI_RS16385 or DSUI_RS14965

5. Stearoyl-glycerol-3-phosphate O-acyltransferase
   Glycerol 3-phosphate + Stearoyl-CoA (n-C18:0CoA) → 1-octadecanoyl-sn-glycerol 3-phosphate + Coenzyme A  (cytosol)
   Genes: DSUI_RS05880 and DSUI_RS11910

6. Tetradecanoyl-CoA(myristoyl)-glycerol-3-phosphate O-acyltransferase
   Glycerol 3-phosphate + Tetradecanoyl-CoA (n-C14:0CoA) ⇌ 1-tetradecanoyl-sn-glycerol 3-phosphate + Coenzyme A  (cytosol)
   Genes: DSUI_RS05880 and DSUI_RS11910

7. DTDP-4-Dehydrorhamnose 3, 5-Epimerase, EC 5.1.3.13
   dTDP-4-dehydro-6-deoxy-alpha-D-glucose(2-) → dTDP-4-dehydro-6-deoxy-L-mannose(2-)  (cytosol)
   Genes: DSUI_RS00350 or DSUI_RS09505

8. UDP-N-acetylenolpyruvoylglucosamine reductase, EC 1.1.1.158
   proton + Nicotinamide adenine dinucleotide phosphate - reduced + UDP-N-acetyl-3-O-(1-carboxyvinyl)-D-glucosamine → Nicotinamide adenine dinucleotide phosphate + UDP-N-acetylmuramate  (cytosol)
   Genes: DSUI_RS03815

9. UDP-N-acetylmuramoyl-L-alanine synthetase, EC 6.3.2.8
   L-alanine + ATP + UDP-N-acetylmuramate → ADP + proton + hydrogenphosphate + UDP-N-acetylmuramoyl-L-alanine  (cytosol)
   Genes: DSUI_RS01125

10. UDP-N-acetylmuramoyl-L-alanyl-D-glutamate synthetase, EC 6.3.2.9
   ATP + D-Glutamate + UDP-N-acetylmuramoyl-L-alanine → ADP + proton + hydrogenphosphate + UDP-N-acetylmuramoyl-L-alanyl-D-glutamate  (cytosol)
   Genes: DSUI_RS01140

11. UDP-N-acetylmuramoyl-L-alanyl-D-glutamyl-meso-2,6-diaminopimelate synthetase, EC 6.3.2.13
   meso-2,6-Diaminoheptanedioate + ATP + UDP-N-acetylmuramoyl-L-alanyl-D-glutamate → ADP + proton + hydrogenphosphate + UDP-N-acetylmuramoyl-L-alanyl-D-gamma-glutamyl-meso-2,6-diaminopimelate  (cytosol)
   Genes: DSUI_RS01155

12. UDP-N-acetylmuramoyl-L-alanyl-D-glutamyl-meso-2,6-diaminopimeloyl-D-alanyl-D-alanine synthetase, EC 6.3.2.15
   D-Alanyl-D-alanine + ATP + UDP-N-acetylmuramoyl-L-alanyl-D-gamma-glutamyl-meso-2,6-diaminopimelate → ADP + proton + hydrogenphosphate + UDP-N-acetylmuramoyl-L-alanyl-D-glutamyl-meso-2,6-diaminopimeloyl-D-alanyl-D-alanine  (cytosol)

13. phospho-N-acetylmuramoyl-pentapeptide-transferase (meso-2,6-diaminopimelate), EC 2.7.8.13
   Undecaprenyl phosphate + UDP-N-acetylmuramoyl-L-alanyl-D-glutamyl-meso-2,6-diaminopimeloyl-D-alanyl-D-alanine → Undecaprenyl-diphospho-N-acetylmuramoyl-L-alanyl-D-glutamyl-meso-2,6-diaminopimeloyl-D-alanyl-D-alanine + UMP  (cytosol)
   Genes: DSUI_RS01145

14. UDP-N-acetylglucosamine-N-acetylmuramyl-(pentapeptide)pyrophosphoryl-undecaprenol N-acetylglucosamine transferase, EC 2.4.1.227
   UDP-N-acetyl-alpha-D-glucosamine(2-) + Undecaprenyl-diphospho-N-acetylmuramoyl-L-alanyl-D-glutamyl-meso-2,6-diaminopimeloyl-D-alanyl-D-alanine → proton + Undecaprenyl-diphospho-N-acetylmuramoyl-(N-acetylglucosamine)-L-ala-D-glu-meso-2,6-diaminopimeloyl-D-ala-D-ala + UDP  (cytosol)
   Genes: DSUI_RS01130

15. glutamine synthetase (uaagmda), EC 6.3.1.2
   ATP + Ammonium + Undecaprenyl-diphospho-N-acetylmuramoyl-(N-acetylglucosamine)-L-ala-D-glu-meso-2,6-diaminopimeloyl-D-ala-D-ala → ADP + proton + hydrogenphosphate + Undecaprenyl-diphospho-N-acetylmuramoyl-(N-acetylglucosamine)-L-alanyl-D-glutaminyl-meso-2,6-diaminopimeloyl-D-alanyl-D-alanine  (cytosol)
   Genes: DSUI_RS05065

16. Peptidoglycan subunit synthesis
   Peptidoglycan polymer (n-1 subunits) + proton + Undecaprenyl-diphospho-N-acetylmuramoyl-(N-acetylglucosamine)-L-ala-D-glu-meso-2,6-diaminopimeloyl-D-ala-D-ala → Peptidoglycan polymer (n subunits) + Carbon dioxide + Undecaprenyl diphosphate  (cytosol)
   Genes: DSUI_RS13565 or DSUI_RS13650 or DSUI_RS05740

17. undecaprenyl-diphosphatase, EC 3.6.1.27
   Water + Undecaprenyl diphosphate → proton + hydrogenphosphate + Undecaprenyl phosphate  (cytosol)
   Genes: DSUI_RS02160

18. phospho-N-acetylmuramoyl-pentapeptide-transferase (gamma-glutamate), EC 2.7.8.13
   UDP-N-acetylmuramoyl-L-alanyl-gamma-D-glutamyl-L-lysyl-D-alanyl-D-alanine + Undecaprenyl phosphate → Undecaprenyl-diphospho-N-acetylmuramoyl-L-alanyl-gamma-D-glutamyl-L-lysyl-D-alanyl-D-alanine + UMP  (cytosol)
   Genes: DSUI_RS01145

19. UDP-N-acetylglucosamine-N-acetylmuramyl-(pentapeptide)pyrophosphoryl-undecaprenol N-acetylglucosamine transferase, EC 2.4.1.227
   Undecaprenyl-diphospho-N-acetylmuramoyl-L-alanyl-gamma-D-glutamyl-L-lysyl-D-alanyl-D-alanine + UDP-N-acetyl-alpha-D-glucosamine(2-) → proton + Undecaprenyl-diphospho-N-acetylmuramoyl-(N-acetylglucosamine)-L-alanyl-gamma-D-glutamyl-L-lysyl-D-alanyl-D-alanine + UDP  (cytosol)
   Genes: DSUI_RS01130

20. glutamine synthetase (uaaGgla), EC 6.3.1.2
   ATP + Ammonium + Undecaprenyl-diphospho-N-acetylmuramoyl-(N-acetylglucosamine)-L-alanyl-gamma-D-glutamyl-L-lysyl-D-alanyl-D-alanine → ADP + proton + hydrogenphosphate + Undecaprenyl-diphospho-N-acetylmuramoyl-(N-acetylglucosamine)-L-alanyl-D-isoglutaminyl-L-lysyl-D-alanyl-D-alanine  (cytosol)
   Genes: DSUI_RS05065

21. Undecaprenyl diphosphate synthase, EC 2.5.1.31
   Farnesyl diphosphate + 8 Isopentenyl diphosphate → 8 Diphosphate + Undecaprenyl diphosphate  (cytosol)
   Genes: DSUI_RS13165